Alpha-ribazole biosynthesis in Veillonella montpellierensis DNF00314

Class: Nucleoside biosynthesis. Proteins placed by automatic annotation (unreviewed entries).

Sub-pathway: alpha-ribazole from 5,6-dimethylbenzimidazole
Step 1 of 2: nicotinate-nucleotide--dimethylbenzimidazole phosphoribosyltransferase (EC 2.4.2.21). Genes: HMPREF0872_06425 (A0A096AK39), HMPREF0872_06430 (A0A096BW90)
  5,6-dimethylbenzimidazole + nicotinate beta-D-ribonucleotide = alpha-ribazole 5'-phosphate + nicotinate + H(+) [RHEA:11196]
